Organism: Rattus norvegicus (translated from human by orthology)

Regulation collected from pathway and interaction resources:
1. Chek1 (Serine/threonine-protein kinase Chk1) inhibits [this gene product] [PhosphoSite, SIGNOR, iPTMnet; PMID 33108758]
2. Signalling regulators without a cited paper, each acts on [this gene product]: Cdk2 [HPRD, PhosphoSite, iPTMnet, phosphoELM]
3. Phosphorylation at Ser36 by Chek1 [PhosphoSite, SIGNOR; PMID 33108758]
4. Phosphorylation at Ser142 by Cdk2 [HPRD, PhosphoSite, phosphoELM]

Target: Pabir1
Identifier: Q6AYT4
Protein name: P2R1A-PPP2R2A-interacting phosphatase regulator 1